Carbohydrate metabolism > starch metabolism
Spirodela polyrhiza, MapMan bin assignment (PLAZA 5.0)

Identifier: 3.2
Parent bin: Carbohydrate metabolism
Child terms with annotated genes: Carbohydrate metabolism > starch metabolism > granule initiation (6); Carbohydrate metabolism > starch metabolism > biosynthesis (15); Carbohydrate metabolism > starch metabolism > degradation (22)

Carbohydrate metabolism > starch metabolism > granule initiation (6):
- Spipo17G0041000
- Spipo21G0014200
- Spipo3G0094600
- Spipo0G0048900
- Spipo10G0051200
- Spipo2G0058900

Carbohydrate metabolism > starch metabolism > biosynthesis (15):
- Spipo0G0008100
- Spipo0G0050800
- Spipo14G0042000
- Spipo14G0048800
- Spipo14G0050200
- Spipo18G0038500
- Spipo19G0037800
- Spipo1G0057400
- Spipo1G0057900
- Spipo26G0026900
- Spipo28G0001400
- Spipo3G0049000
- Spipo3G0051400
- Spipo4G0014300
- Spipo6G0024200

Carbohydrate metabolism > starch metabolism > degradation (22):
Spipo0G0015200 Spipo11G0038700 Spipo11G0039200 Spipo13G0032000 Spipo16G0046000 Spipo19G0017500 Spipo19G0033900 Spipo1G0018500 Spipo1G0029000 Spipo1G0029200 Spipo1G0030700 Spipo1G0076400 Spipo20G0022100 Spipo22G0010700 Spipo29G0028000 Spipo2G0040200 Spipo2G0088600 Spipo3G0001900 Spipo3G0042000 Spipo3G0065100 Spipo8G0033500 Spipo8G0055700
